Organism: Tessaracoccus lapidicaptus. Proteins placed by automatic annotation (unreviewed entries).

Sub-pathway: NH(3) and pyruvate from L-alanine
Step 1 of 1: alanine dehydrogenase (EC 1.4.1.1). Genes: BCR15_05690 (A0A1C0AL86)
  L-alanine + NAD(+) + H2O = pyruvate + NH4(+) + NADH + H(+) [RHEA:18405]

Pathway: L-alanine degradation via dehydrogenase pathway (amino-acid degradation) in Tessaracoccus lapidicaptus.
